Fatty acid beta-oxidation in Aquisalinus flavus

Class: Lipid metabolism. Proteins placed by automatic annotation (unreviewed entries).

Member: 3-hydroxyacyl-CoA dehydrogenase (EC 1.1.1.35). Genes: GCM10011342_04020 (A0A8J2V3Q2)
  a (3S)-3-hydroxyacyl-CoA + NAD(+) = a 3-oxoacyl-CoA + NADH + H(+) [RHEA:22432]
Other members. Genes: GCM10011342_16430 (A0A8J2V6Q3)
